Organism: Parvularcula marina. Proteins placed by automatic annotation (unreviewed entries).

Sub-pathway: glycine from L-threonine
Step 1 of 2: L-threonine 3-dehydrogenase (EC 1.1.1.103). Genes: tdh (DX908_04020, A0A371RGE3)
  L-threonine + NAD(+) = (2S)-2-amino-3-oxobutanoate + NADH + H(+) [RHEA:13161]
Step 2 of 2: glycine C-acetyltransferase (EC 2.3.1.29). Genes: kbl (DX908_04010, A0A371RGE4)
  glycine + acetyl-CoA = (2S)-2-amino-3-oxobutanoate + CoA [RHEA:20736]

Pathway: L-threonine degradation via oxydo-reductase pathway (amino-acid degradation) in Parvularcula marina.
